A KEGG organism pathway
Organism: Caldicellulosiruptor obsidiansis (Prokaryotes > Bacteria > other Bacillota > Caldicellulosiruptor)
Genes are placed on KEGG's reference pathway by orthology. The organism may not use every step.

Reactions:
UDP-N-acetyl-alpha-D-glucosamine => UDP-N-acetyl-3-(1-carboxyvinyl)-D-glucosamine. Phosphoenolpyruvate + UDP-N-acetyl-alpha-D-glucosamine <=> UDP-N-acetyl-3-(1-carboxyvinyl)-D-glucosamine + Orthophosphate (R00660, EC 2.5.1.7). Catalysed by UDP-N-acetylglucosamine 1-carboxyvinyltransferase: COB47_0586, COB47_0205, COB47_0707.
UDP-N-acetyl-3-(1-carboxyvinyl)-D-glucosamine => UDP-N-acetylmuramate. UDP-N-acetylmuramate + NAD+ <=> UDP-N-acetyl-3-(1-carboxyvinyl)-D-glucosamine + NADH + H+ (R03191, EC 1.3.1.98). Catalysed by UDP-N-acetylmuramate dehydrogenase: COB47_0284.
UDP-N-acetylmuramate => UDP-N-acetylmuramoyl-L-alanine. ATP + UDP-N-acetylmuramate + L-Alanine <=> ADP + Orthophosphate + UDP-N-acetylmuramoyl-L-alanine (R03193, EC 6.3.2.8). Catalysed by UDP-N-acetylmuramate--alanine ligase: COB47_2166.
UDP-N-acetylmuramoyl-L-alanine => UDP-N-acetylmuramoyl-L-alanyl-D-glutamate. ATP + UDP-N-acetylmuramoyl-L-alanine + D-Glutamate <=> ADP + Orthophosphate + UDP-N-acetylmuramoyl-L-alanyl-D-glutamate (R02783, EC 6.3.2.9). Catalysed by UDP-N-acetylmuramoylalanine--D-glutamate ligase: COB47_0704.
UDP-N-acetylmuramoyl-L-alanyl-gamma-D-glutamyl-L-lysine + D-Alanyl-D-alanine => UDPMurNAc(oyl-L-Ala-D-gamma-Glu-L-Lys-D-Ala-D-Ala). ATP + UDP-N-acetylmuramoyl-L-alanyl-gamma-D-glutamyl-L-lysine + D-Alanyl-D-alanine <=> ADP + Orthophosphate + UDPMurNAc(oyl-L-Ala-D-gamma-Glu-L-Lys-D-Ala-D-Ala) (R04573, EC 6.3.2.10). Catalysed by UDP-N-acetylmuramoyl-tripeptide--D-alanyl-D-alanine ligase: COB47_0702.
UDPMurNAc(oyl-L-Ala-D-gamma-Glu-L-Lys-D-Ala-D-Ala) + di-trans,poly-cis-Undecaprenyl phosphate => MurAc(oyl-L-Ala-D-gamma-Glu-L-Lys-D-Ala-D-Ala)-diphospho-undecaprenol. UDPMurNAc(oyl-L-Ala-D-gamma-Glu-L-Lys-D-Ala-D-Ala) + di-trans,poly-cis-Undecaprenyl phosphate <=> UMP + MurAc(oyl-L-Ala-D-gamma-Glu-L-Lys-D-Ala-D-Ala)-diphospho-undecaprenol (R05629, EC 2.7.8.13). Catalysed by phospho-N-acetylmuramoyl-pentapeptide-transferase: COB47_0703.
MurAc(oyl-L-Ala-D-gamma-Glu-L-Lys-D-Ala-D-Ala)-diphospho-undecaprenol => Undecaprenyl-diphospho-N-acetylmuramoyl-(N-acetylglucosamine)-L-alanyl-gamma-D-glutamyl-L-lysyl-D-alanyl-D-alanine. MurAc(oyl-L-Ala-D-gamma-Glu-L-Lys-D-Ala-D-Ala)-diphospho-undecaprenol + UDP-N-acetyl-alpha-D-glucosamine <=> Undecaprenyl-diphospho-N-acetylmuramoyl-(N-acetylglucosamine)-L-alanyl-gamma-D-glutamyl-L-lysyl-D-alanyl-D-alanine + UDP (R05662, EC 2.4.1.227). Catalysed by UDP-N-acetylglucosamine--N-acetylmuramyl-(pentapeptide) pyrophosphoryl-undecaprenol N-acetylglucosamine transferase: COB47_0706.
Undecaprenyl-diphospho-N-acetylmuramoyl-(N-acetylglucosamine)-L-alanyl-gamma-D-glutamyl-L-lysyl-D-alanyl-D-alanine => Undecaprenyl-diphospho-N-acetylmuramoyl-(N-acetylglucosamine)-L-alanyl-D-isoglutaminyl-L-lysyl-D-alanyl-D-alanine. ATP + Undecaprenyl-diphospho-N-acetylmuramoyl-(N-acetylglucosamine)-L-alanyl-gamma-D-glutamyl-L-lysyl-D-alanyl-D-alanine + Ammonia <=> ADP + Orthophosphate + Undecaprenyl-diphospho-N-acetylmuramoyl-(N-acetylglucosamine)-L-alanyl-D-isoglutaminyl-L-lysyl-D-alanyl-D-alanine (R05030, EC 6.3.5.13). Catalysed by lipid II isoglutaminyl synthase (glutamine-hydrolysing): COB47_1597; lipid II isoglutaminyl synthase (glutamine-hydrolysing): COB47_1598.
UDP-N-acetylmuramoyl-L-alanyl-D-glutamate => UDP-N-acetylmuramoyl-L-alanyl-gamma-D-glutamyl-meso-2,6-diaminopimelate. ATP + UDP-N-acetylmuramoyl-L-alanyl-D-glutamate + meso-2,6-Diaminoheptanedioate <=> ADP + Orthophosphate + UDP-N-acetylmuramoyl-L-alanyl-gamma-D-glutamyl-meso-2,6-diaminopimelate (R02788, EC 6.3.2.13). Catalysed by UDP-N-acetylmuramoyl-L-alanyl-D-glutamate--2,6-diaminopimelate ligase: COB47_0701.
UDP-N-acetylmuramoyl-L-alanyl-gamma-D-glutamyl-meso-2,6-diaminopimelate + D-Alanyl-D-alanine => UDP-N-acetylmuramoyl-L-alanyl-D-glutamyl-6-carboxy-L-lysyl-D-alanyl-D-alanine. ATP + UDP-N-acetylmuramoyl-L-alanyl-gamma-D-glutamyl-meso-2,6-diaminopimelate + D-Alanyl-D-alanine <=> ADP + Orthophosphate + UDP-N-acetylmuramoyl-L-alanyl-D-glutamyl-6-carboxy-L-lysyl-D-alanyl-D-alanine (R04617, EC 6.3.2.10). Catalysed by UDP-N-acetylmuramoyl-tripeptide--D-alanyl-D-alanine ligase: COB47_0702.
UDP-N-acetylmuramoyl-L-alanyl-D-glutamyl-6-carboxy-L-lysyl-D-alanyl-D-alanine + di-trans,poly-cis-Undecaprenyl phosphate => Undecaprenyl-diphospho-N-acetylmuramoyl-L-alanyl-D-glutamyl-meso-2,6-diaminopimeloyl-D-alanyl-D-alanine. UDP-N-acetylmuramoyl-L-alanyl-D-glutamyl-6-carboxy-L-lysyl-D-alanyl-D-alanine + di-trans,poly-cis-Undecaprenyl phosphate <=> UMP + Undecaprenyl-diphospho-N-acetylmuramoyl-L-alanyl-D-glutamyl-meso-2,6-diaminopimeloyl-D-alanyl-D-alanine (R05630, EC 2.7.8.13). Catalysed by phospho-N-acetylmuramoyl-pentapeptide-transferase: COB47_0703.
Undecaprenyl-diphospho-N-acetylmuramoyl-L-alanyl-D-glutamyl-meso-2,6-diaminopimeloyl-D-alanyl-D-alanine => Undecaprenyl-diphospho-N-acetylmuramoyl-(N-acetylglucosamine)-L-alanyl-D-glutamyl-meso-2,6-diaminopimeloyl-D-alanyl-D-alanine. Undecaprenyl-diphospho-N-acetylmuramoyl-L-alanyl-D-glutamyl-meso-2,6-diaminopimeloyl-D-alanyl-D-alanine + UDP-N-acetyl-alpha-D-glucosamine <=> Undecaprenyl-diphospho-N-acetylmuramoyl-(N-acetylglucosamine)-L-alanyl-D-glutamyl-meso-2,6-diaminopimeloyl-D-alanyl-D-alanine + UDP (R05032, EC 2.4.1.227). Catalysed by UDP-N-acetylglucosamine--N-acetylmuramyl-(pentapeptide) pyrophosphoryl-undecaprenol N-acetylglucosamine transferase: COB47_0706.
UDP-N-acetyl-3-(1-carboxyvinyl)-D-glucosamine => UDP-N-acetylmuramate. UDP-N-acetylmuramate + NADP+ <=> UDP-N-acetyl-3-(1-carboxyvinyl)-D-glucosamine + NADPH + H+ (R03192, EC 1.3.1.98). Catalysed by UDP-N-acetylmuramate dehydrogenase: COB47_0284.
D-Alanine <=> D-Alanyl-D-alanine. ATP + 2 D-Alanine <=> ADP + Orthophosphate + D-Alanyl-D-alanine (R01150, EC 6.3.2.4). Catalysed by D-alanine-D-alanine ligase: COB47_1809.
trans,trans-Farnesyl diphosphate => di-trans,poly-cis-Undecaprenyl diphosphate. trans,trans-Farnesyl diphosphate + 8 Isopentenyl diphosphate <=> di-trans,poly-cis-Undecaprenyl diphosphate + 8 Diphosphate (R06447, EC 2.5.1.31). Catalysed by undecaprenyl diphosphate synthase: COB47_1625.
di-trans,poly-cis-Undecaprenyl diphosphate => di-trans,poly-cis-Undecaprenyl phosphate. di-trans,poly-cis-Undecaprenyl diphosphate + H2O <=> di-trans,poly-cis-Undecaprenyl phosphate + Orthophosphate (R05627, EC 3.6.1.27). Catalysed by undecaprenyl-diphosphatase: COB47_1646.

Other genes on the map:
COB47_2246: penicillin-binding protein, 1A family [K05366; EC 2.4.99.28, 3.4.16.4]
COB47_1253: penicillin-binding protein 2 [K05515; EC 3.4.16.4]
COB47_0700: stage V sporulation protein D [K08384]
COB47_0995: Serine-type D-Ala-D-Ala carboxypeptidase [K07258; EC 3.4.16.4]
COB47_1301: peptidase S11 D-alanyl-D-alanine carboxypeptidase 1 [K07258; EC 3.4.16.4]
COB47_1277: Serine-type D-Ala-D-Ala carboxypeptidase [K07258; EC 3.4.16.4]

The pathway described above: Peptidoglycan biosynthesis - Caldicellulosiruptor obsidiansis
KEGG pathway cob00550
Class: Metabolism > Glycan biosynthesis and metabolism
